1-deoxy-D-xylulose 5-phosphate biosynthesis in [Eubacterium] siraeum DSM 15702

Class: Metabolic intermediate biosynthesis. Proteins placed by automatic annotation (unreviewed entries).

Sub-pathway: 1-deoxy-D-xylulose 5-phosphate from D-glyceraldehyde 3-phosphate and pyruvate
Step 1 of 1: 1-deoxy-D-xylulose-5-phosphate synthase (EC 2.2.1.7). Genes: dxs (EUBSIR_01977, B0MQ23)
  D-glyceraldehyde 3-phosphate + pyruvate + H(+) = 1-deoxy-D-xylulose 5-phosphate + CO2 [RHEA:12605]

Not placed at a step:
Other members. Genes: EUBSIR_02554 (B0MRS2)
